# Aminobenzoate degradation - Acinetobacter lactucae
KEGG pathway alc00627
Organism: Acinetobacter lactucae (Prokaryotes > Bacteria > other Gammaproteobacteria > Acinetobacter)
Genes are placed on KEGG's reference pathway by orthology. The organism may not use every step.
Class: Metabolism > Xenobiotics biodegradation and metabolism

## Anthranilate degradation, anthranilate => catechol (module M00637, complete in this genome)
1) Anthranilate => Catechol. Anthranilate + Oxygen + NADH + H+ <=> Catechol + Ammonia + CO2 + NAD+ (R00823, EC 1.14.12.1). Catalysed by anthranilate 1,2-dioxygenase (deaminating, decarboxylating) large subunit: OTEC02_09510; anthranilate 1,2-dioxygenase (deaminating, decarboxylating) small subunit: OTEC02_09515; anthranilate 1,2-dioxygenase reductase component: antC (OTEC02_09520). Alternatively: Anthranilate + Oxygen + NADPH + H+ <=> Catechol + Ammonia + CO2 + NADP+ (R00825, EC 1.14.12.1). Catalysed by anthranilate 1,2-dioxygenase (deaminating, decarboxylating) large subunit: OTEC02_09510; anthranilate 1,2-dioxygenase (deaminating, decarboxylating) small subunit: OTEC02_09515; anthranilate 1,2-dioxygenase reductase component: antC.

## Further reactions
4-Hydroxy-3-methoxy-benzaldehyde => Vanillate. 4-Hydroxy-3-methoxy-benzaldehyde + NAD+ + H2O <=> Vanillate + NADH + H+ (R05699, EC 1.2.1.67). Catalysed by vanillin dehydrogenase: OTEC02_13365.
Vanillate => 3,4-Dihydroxybenzoate. Vanillate + Oxygen + NADH + H+ <=> 3,4-Dihydroxybenzoate + NAD+ + H2O + Formaldehyde (R05274, EC 1.14.13.82). Catalysed by vanillate monooxygenase: OTEC02_13335; vanillate monooxygenase ferredoxin subunit: OTEC02_13340.
Links Ferulate and Feruloyl-CoA. Ferulate + CoA + ATP <=> Feruloyl-CoA + Products of ATP breakdown (R05744, EC 6.2.1.34). Catalysed by trans-feruloyl-CoA synthase: OTEC02_13370.
Crotonoyl-CoA => (S)-3-Hydroxybutanoyl-CoA. (S)-3-Hydroxybutanoyl-CoA <=> Crotonoyl-CoA + H2O (R03026, EC 4.2.1.17). Catalysed by enoyl-CoA hydratase: OTEC02_11400, OTEC02_11715, OTEC02_18180.
Thiobenzamide => Thiobenzamide S-oxide. Thiobenzamide + Oxygen + NADPH + H+ <=> Thiobenzamide S-oxide + NADP+ + H2O (R07836, EC 1.14.13.-). Catalysed by monooxygenase: OTEC02_02240, OTEC02_08380.
Thiobenzamide S-oxide => Thiobenzamide S,S-dioxide. Thiobenzamide S-oxide + NADPH + H+ + Oxygen <=> Thiobenzamide S,S-dioxide + NADP+ + H2O (R07837, EC 1.14.13.-). Catalysed by monooxygenase: OTEC02_02240, OTEC02_08380.
Benzamide => Benzoate. Benzamide + H2O <=> Benzoate + Ammonia (R05590, EC 3.5.1.4). Catalysed by amidase: OTEC02_08155.

## Other genes on the map
OTEC02_13360: p-hydroxycinnamoyl CoA hydratase/lyase [K18383; EC 4.1.2.61]

## Modules complete in this genome
Anthranilate degradation, anthranilate => catechol (M00637)
